Organism: Kiloniella litopenaei. Proteins placed by automatic annotation (unreviewed entries).

Other members. Genes: efp (WH95_13735, A0A0M2R786)

Pathway: polypeptide chain elongation (protein biosynthesis) in Kiloniella litopenaei.
